Organism: Nocardioides aurantiacus. Proteins placed by automatic annotation (unreviewed entries).

Member: glucose-1-phosphate adenylyltransferase (EC 2.7.7.27). Genes: glgC (EDD33_1369, A0A3N2CSN3)
  alpha-D-glucose 1-phosphate + ATP + H(+) = ADP-alpha-D-glucose + diphosphate [RHEA:12120]
Member: maltokinase (EC 2.7.1.175). Genes: EDD33_0748 (A0A3N2CQV1)
  D-maltose + ATP = alpha-maltose 1-phosphate + ADP + H(+) [RHEA:31915]
Other members. Genes: glgB (EDD33_0747, A0A3N2CR77)

Pathway: glycogen biosynthesis (glycan biosynthesis) in Nocardioides aurantiacus.
